Heme biosynthesis in Phytobacter MRY16-398

Genome GCF_003925915.1 (Gammaproteobacteria); 13 of 14 orthologous groups present.

- GlnS, Glutamyl-tRNA synthetase (COG0008; EC 6.1.1.17): MRY16398_RS07545 (WP_107224722.1, 471 aa), MRY16398_RS20730 (WP_107223645.1, 555 aa), MRY16398_RS23750 (WP_125125300.1, 298 aa)
- HemA, Glutamyl-tRNA reductase (COG0373; EC 1.2.1.70): MRY16398_RS15940 (WP_039079200.1, 418 aa)
- HemL, Glutamate-1-semialdehyde aminotransferase (COG0001; EC 5.4.3.8): MRY16398_RS23695 (WP_125125295.1, 426 aa)
- HemB, Delta-aminolevulinic acid dehydratase (porphobilinogen synthase) (COG0113; EC 4.2.1.24): MRY16398_RS22855 (WP_071195863.1, 323 aa)
- HemC, Porphobilinogen deaminase (COG0181; EC 2.5.1.61): MRY16398_RS27780 (WP_108702383.1, 313 aa)
- HemD, Uroporphyrinogen-III synthase (COG1587; EC 4.2.1.75): MRY16398_RS27785 (WP_039077026.1, 246 aa)
- HemE, Uroporphyrinogen-III decarboxylase (COG0407; EC 4.1.1.37): MRY16398_RS27350 (WP_071193734.1, 354 aa)
- HemF, Coproporphyrinogen III oxidase, oxygen-dependent (COG0408; EC 1.3.3.3): MRY16398_RS07395 (WP_125124098.1, 302 aa)
- HemN, Coproporphyrinogen III oxidase, SAM-dependent (COG0635; EC 1.3.98.3): MRY16398_RS04375 (WP_039078025.1, 378 aa), MRY16398_RS28625 (WP_125125605.1, 457 aa)
- FldA, Protoporphyrinogen IX dehydrogenase (menaquionone) (COG0716; EC 1.3.5.3): MRY16398_RS04665 (WP_125123907.1, 173 aa), MRY16398_RS05160 (WP_125123932.1, 149 aa), MRY16398_RS14165 (WP_125124630.1, 176 aa), MRY16398_RS20705 (WP_071193856.1, 176 aa), MRY16398_RS28760 (WP_039079998.1, 149 aa)
- HemJ, Protoporphyrinogen oxidase HemJ (COG1981; EC 1.3.99.-): MRY16398_RS12195 (WP_041851542.1, 143 aa)
- HemH, Protoheme ferro-lyase (ferrochelatase) (COG0276; EC 4.99.1.1): MRY16398_RS22175 (WP_125125198.1, 320 aa)
- CysG2, Siroheme synthase (precorrin-2 oxidase/ferrochelatase domain) (COG1648; EC 1.3.1.76): MRY16398_RS02085 (WP_125123783.1, 454 aa), MRY16398_RS05295 (WP_125123944.1, 471 aa)
Not found in this genome: HemY (COG1232)
